Photosystem I in Ignavibacteriales bacterium

Genome GCA_015709675.1 (Other_Bacteria); 2 of 17 orthologous groups present.

- Ycf3, Photosystem I assembly protein Ycf3, contains TPR repeats (COG5713): HRU80_08360 (QOJ28896.1, 1843 aa)
- Ycf37, Photosystem I assembly protein Ycf37, contains TPR repeats (COG5714): HRU80_07585 (QOJ28750.1, 244 aa)
Not found in this genome: PsaA (COG5701), PsaB (COG5702), PsaC (COG5703), PsaD (COG5704), PsaE (COG5705), PsaF (COG5706), PsaI (COG5707), PsaJ (COG5708), PsaK (COG5709), PsaL (COG5710), PsaM (COG5711), Ycf4 (COG5712), Ycf33 (COG5715), LHCA5 (COG5743), PsaX (COG5745)
